Organism: Oryza sativa Japonica Group
Source: MapMan bin assignment (MapMan store resource 541)

Protein factor (1):
LOC4328823

U2AF auxiliary factor heterodimer (5):
- LOC_Os01g47750
- LOC4350981 (splicing factor U2af large subunit A-like)
- LOC9268567 (splicing factor U2af small subunit A-like)
- LOC4351124 (splicing factor U2af large subunit B-like)
- LOC4339621 (splicing factor U2af small subunit B)

Protein factor (1):
LOC4332557

Factor 3A complex (3):
- LOC4328860 (probable splicing factor 3A subunit 1)
- LOC4332334 (uncharacterized LOC4332334)
- LOC4333915 (splicing factor SF3a60 homolog)

Factor 3B complex (12):
LOC107277487, LOC4328237, LOC4328284, LOC4331222, LOC4334543, LOC4337303, LOC4338563, LOC4345702, LOC4348798, LOC_Os02g04950, LOC_Os02g05410, LOC_Os02g27790

Factor (1):
LOC4344474

Factor (1):
LOC4332320

Factor (1):
- LOC4323935 (DNA-damage-repair/toleration protein DRT111, chloroplastic)

Factor (1):
- LOC9268114 (splicing factor-like protein 1)

Protein (1):
LOC4328504

MapMan bin: RNA processing > pre-RNA splicing > U2-type-intron-specific major spliceosome > U2 small nuclear ribonucleoprotein particle (snRNP)
Identifier: 16.1.1.2
Parent bin: RNA processing > pre-RNA splicing > U2-type-intron-specific major spliceosome
Child terms with annotated genes: RNA processing > pre-RNA splicing > U2-type-intron-specific major spliceosome > U2 small nuclear ribonucleoprotein particle (snRNP) > protein factor (U2A) (1); RNA processing > pre-RNA splicing > U2-type-intron-specific major spliceosome > U2 small nuclear ribonucleoprotein particle (snRNP) > U2AF pre-RNA splicing auxiliary factor heterodimer (5); RNA processing > pre-RNA splicing > U2-type-intron-specific major spliceosome > U2 small nuclear ribonucleoprotein particle (snRNP) > protein factor (U2B) (1); RNA processing > pre-RNA splicing > U2-type-intron-specific major spliceosome > U2 small nuclear ribonucleoprotein particle (snRNP) > splicing factor 3A complex (3); RNA processing > pre-RNA splicing > U2-type-intron-specific major spliceosome > U2 small nuclear ribonucleoprotein particle (snRNP) > splicing factor 3B complex (12); RNA processing > pre-RNA splicing > U2-type-intron-specific major spliceosome > U2 small nuclear ribonucleoprotein particle (snRNP) > pre-mRNA splicing factor (SPF30) (1); RNA processing > pre-RNA splicing > U2-type-intron-specific major spliceosome > U2 small nuclear ribonucleoprotein particle (snRNP) > pre-mRNA splicing factor (SPF31) (1); RNA processing > pre-RNA splicing > U2-type-intron-specific major spliceosome > U2 small nuclear ribonucleoprotein particle (snRNP) > pre-mRNA splicing factor (SFPS/DRT111) (1); RNA processing > pre-RNA splicing > U2-type-intron-specific major spliceosome > U2 small nuclear ribonucleoprotein particle (snRNP) > pre-mRNA splicing factor (SF1) (1); RNA processing > pre-RNA splicing > U2-type-intron-specific major spliceosome > U2 small nuclear ribonucleoprotein particle (snRNP) > snRNP-associated protein (SR140) (1)
